Organism: Chenopodium quinoa
Source: MapMan bin assignment (PLAZA 5.0)

Genes assigned to this bin (2):
- AUR62010552
- LOC110702546 (copper chaperone for superoxide dismutase, chloroplastic/cytosolic-like)

MapMan bin: Redox homeostasis > enzymatic reactive oxygen scavenging > superoxide dismutase activities > copper chaperone (CCS)
Identifier: 10.2.1.4
Parent bin: Redox homeostasis > enzymatic reactive oxygen scavenging > superoxide dismutase activities
